superpathway of anthocyanin biosynthesis (from pelargonidin 3-O-glucoside)

Organism: Ricinus communis
Source: CastorbeanCyc enzyme list, placed on PMN pathways by enzyme name (computationally predicted pathway/genome database)

Identifier: PWY-5312
Pathway class: Anthocyanin Biosynthesis
Sub-pathways: pelargonidin conjugates biosynthesis
Expected taxonomic range: Spermatophyta
Expected taxonomic range: Magnoliopsida
References: PMID 11809447, 10066805, 10845463, 12481098, 15842621, 15165190, 11905966, 751641, 11598135

Summary (from the reference record of this pathway):
General background: The superpathway of anthocyanin biosynthesis that originates from pelargonidin 3-O-glucoside comprises the formation of compounds such as salvianin, anthocyanidin sophoroside and pelargondin conjugates. Those anthocyanins contribute to the wide variation of flower colors in various species being likewise attractive for pollinating insects and floriculturists. Salvianin, the predominant anthocyanin causing the scarlet flower coloration of Salvia splendens has two malonyl groups linked to the 4" and 6"-hydroxyl groups of the 5-glucosyl moiety [PMID 11809447]. Its biosynthesis represents a species-specific variety of the decoration of pelargonin that involves glucosylation and aromatic and aliphatic acylation to increase stability, solubility and color variation of the chromophoric anthocyanins [PMID 10066805] [PMID 10845463]. Anthocyanins are produced in two distinguished sets of reactions, the first one (early-stage) leading to the first stable anthocyanidin, i.e. anthocyanidin-3-O-glucosides and the second one (late-stage) comprising further modification of those compounds such as glycosylation, acylation and methylation. These late-stage reactions are concerned with fine adjustment for a variety of floral color which is diverse and less understood than the steps involved in the early-stage reactions [PMID 10066805] [PMID 10845463]. The decoration of pelargonidin is typical for a variety of plants such as Perilla frutescens, Verbena hybrida, Silene dioica [PMID 10066805] and Dahlia variabilis [PMID 12481098]. Many of the above mentioned plants are characterized by anthocyanins that are intermediately 5-O-glucosylated. Antocyanidins often occur as sophoroside, i.e. a diglucoside that consists of glucose attached to the 2''-O-position of the 3-O-glucose moiety of anthocyanidins. The anthocyanidin that confers the bright blue color to Ipomoea nil (a member of the Convolvulacea) is a sophoroside that forms a complex with several caffeoyl residues, known as Wedding Bells Anthocyanin (HBA). Reddish-brown flowers of dusky mutants of Ipomoea nil contain Heavenly Blue Antocyanin (WBA) representing the most favorite flower hue for Japanese floriculturists [PMID 15842621]. About the pathways: Salvianin Pelargonidin 3-O-β-D-glucoside represents the starting compound that is stepwise converted into bisdemalonylsalvianin, the precursor for the aliphatic acylation with malonyl-CoA. Those reactions involve 5-O-glucosylation [PMID 10066805] and 3-aromatic acylation with caffeic acid [PMID 10845463] which may proceed via two parallel pathway branches. Bisdemalonylsalvianin is further malonylated twice on its 5-O-glucosidic moiety which is carried out by two different regio-specific malonyltransferases [PMID 11598135] [PMID 15165190]. Pelargonidin conjugates The 5-O-glucosylation of anthocyanidin-3-O-glucosides, catalyzed by the anthocyanin 5-O-glucosyltransferase (5-GT) does not significantly change the color of anthocyanins but is important for further modification of anthocyanin molecules [PMID 11905966] [PMID 10066805]. A significant contribution to intensification of color and color shift towards blue is accomplished by aromatic acylation with hydroxycinnamic acids of the anthocyanin molecules due to a bathochromic shift. The enzyme catalyzing this step, anthocyanin 3-O-glucoside-6"-O-acyltransferase has been characterized in Perilla frutescens [PMID 10845463]. The exact metabolic succession of aromatic acylation (C-ring 3-position, A-ring 5-position) of the anthocyanin glucosides (mono-, diglucoside) is not known and may depend on the species involved. The malonylation of anthocyanins, for instance catalyzed by the anthocyanidin 3-O-glucoside-6"-O-malonyltransferase [PMID 12481098] generally occurs under strict regiocontrol during the late stage of their biosynthesis. Other modifications of the anthocyanins involve further glycosylations catalyzed by anthocyanidin 3-O-glucoside-6"-O-rhamnosyltransferase and anthocyanidin 3-O-rutinoside-5-O-glucosyltransferase [PMID 751641]. Anthocyanin sophoroside The crucial step in the formation of anthocyanidin sophoroside as precursors for HBA and WBA in Ipomoea is catalyzed by the anthocyanidin 3-O-glucoside 2-O''-glucosyltransferase (3GGT). The enzyme adds glucose to anthocyanidin 3-glucosides at the 2''-O-position of the glucose moiety forming the corresponding sophorosides. Although the enzyme accepts all three major anthocyanidin 3-O-glucoside, anthocyanidin 3,5-diglucoside are not suitable substrates for the 3GGT [PMID 15842621].

Reaction steps:
1. UDP-α-D-glucose + pelargonidin-3-O-β-D-glucoside => pelargonidin 3-O-sophoroside + UDP + H+ (EC 2.4.1.-; RXN-8177)
   no enzyme is linked to this step in the database
[pelargonidin conjugates biosynthesis]
2. UDP-β-L-rhamnose + pelargonidin-3-O-β-D-glucoside => pelargonidin-3-O-rutinoside + UDP + H+ (EC 2.4.1.-; RXN-7830)
   no enzyme is linked to this step in the database
3. UDP-α-D-glucose + pelargonidin-3-O-rutinoside => pelargonidin-3-O-rutinoside-5-O-β-D-glucoside + UDP + H+ (EC 2.4.1.116; RXN-7832)
   no enzyme is linked to this step in the database
4. pelargonidin-3-O-β-D-glucoside + UDP-α-D-glucose => pelargonidin-3,5-di-O-β-D-glucoside + UDP (EC 2.4.1; RXN-7828)
   no enzyme is linked to this step in the database
5. pelargonidin-3-O-β-D-glucoside + malonyl-CoA => pelargonidin-3-O-(6-O-malonyl-β-D-glucoside) + coenzyme A (EC 2.3.1.171; RXN-7834)
   enzyme: pelargonidin 3-O-glucoside 6\"-O-malonyltransferase, encoded by 30152.T000006
6. pelargonidin-3-O-β-D-glucoside + (E)-caffeoyl-CoA => pelargonidin 3-O-β-D-caffeoylglucoside + pelargonidin 3-O-β-D-caffeoylglucoside + coenzyme A (EC 2.3.1; RXN-7997)
   no enzyme is linked to this step in the database
7. (E)-4-coumaroyl-CoA + pelargonidin-3-O-β-D-glucoside => pelargonidin 3-O-β-D-p-coumaroylglucoside + coenzyme A (EC 2.3.1.-; RXN-7998)
   enzyme: anthocyanidin 3-O-glucoside 6''-O-acyltransferase, encoded by 27716.T000001, 29929.T000221, 29929.T000224, 29929.T000225, 28324.T000023, 30138.T000166, 30147.T000061, 30170.T000726, 30170.T000758, 30170.T000764, 29841.T000019
[salvianin biosynthesis]
8. UDP-α-D-glucose + pelargonidin 3-O-β-D-caffeoylglucoside => bisdemalonylsalvianin + UDP (EC 2.4.1; RXN-8140)
   follows step 6
9. pelargonidin-3,5-di-O-β-D-glucoside + (E)-caffeoyl-CoA => bisdemalonylsalvianin + coenzyme A (EC 2.3.1; RXN-8138)
   follows step 4
10. bisdemalonylsalvianin + malonyl-CoA => coenzyme A + monodemalonylsalvianin (EC 2.3.1.172; 2.3.1.172-RXN)
   follows step 8
11. monodemalonylsalvianin + malonyl-CoA => salvianin + coenzyme A (EC 2.3.1.214; RXN-8139)

Genes (12): 30152.T000006, 27716.T000001, 29929.T000221, 29929.T000224, 29929.T000225, 28324.T000023, 30138.T000166, 30147.T000061, 30170.T000726, 30170.T000758, 30170.T000764, 29841.T000019
